1,2-propanediol degradation in Alkalibaculum bacchi

Class: Polyol metabolism. Proteins placed by automatic annotation (unreviewed entries).

Member: phosphate propanoyltransferase (EC 2.3.1.222). Genes: DES36_11312 (A0A366I2H2)
  propanoyl-CoA + phosphate = propanoyl phosphate + CoA [RHEA:28046]
